Pathway: Ascorbate and aldarate metabolism - Spirosoma montaniterrae
KEGG pathway smon00053
Organism: Spirosoma montaniterrae (Prokaryotes > Bacteria > Bacteroidota > Spirosoma)
Genes are placed on KEGG's reference pathway by orthology. The organism may not use every step.
Class: Metabolism > Carbohydrate metabolism

UDP-GlcA/GalA biosynthesis, UDP-Glc => UDP-GlcA => UDP-GalA (module M00999, complete in this genome):
Step 1: UDP-glucose => UDP-glucuronate. UDP-glucose + H2O + 2 NAD+ <=> UDP-glucuronate + 2 NADH + 2 H+ (R00286, EC 1.1.1.22). Catalysed by UDPglucose 6-dehydrogenase: AWR27_03505.
Step 2: UDP-glucuronate <=> UDP-D-galacturonate (R01385, EC 5.1.3.6). Catalysed by UDP-glucuronate 4-epimerase: AWR27_19930.

Further reactions:
  L-Gulonate <=> L-Gulono-1,4-lactone. L-Gulono-1,4-lactone + H2O <=> L-Gulonate (R02933, EC 3.1.1.17). Catalysed by gluconolactonase: AWR27_00570, AWR27_21810.
  L-Xylulose 5-phosphate => L-Ribulose 5-phosphate. L-Ribulose 5-phosphate <=> L-Xylulose 5-phosphate (R03244, EC 5.1.3.22). Catalysed by L-ribulose-5-phosphate 3-epimerase: AWR27_20545.
  myo-Inositol => D-Glucuronate. myo-Inositol + Oxygen <=> D-Glucuronate + H2O (R01184, EC 1.13.99.1). Catalysed by inositol oxygenase: AWR27_22110.
  D-Glucuronolactone <=> D-Glucarate. D-Glucuronolactone + NAD+ + 2 H2O <=> D-Glucarate + NADH + H+ (R02957, EC 1.2.1.3). Catalysed by aldehyde dehydrogenase (NAD+): AWR27_02860.
  D-Glucarate <=> 5-Dehydro-4-deoxy-D-glucarate. D-Glucarate <=> 5-Dehydro-4-deoxy-D-glucarate + H2O (R02752, EC 4.2.1.40). Catalysed by glucarate dehydratase: AWR27_13300.
  2,5-Dioxopentanoate <=> 2-Oxoglutarate. 2,5-Dioxopentanoate + NADP+ + H2O <=> 2-Oxoglutarate + NADPH + H+ (R00264, EC 1.2.1.26, 1.2.1.3). Catalysed by aldehyde dehydrogenase (NAD+): AWR27_02860; 2,5-dioxopentanoate dehydrogenase: AWR27_12355.
  D-Glucarate <=> 2-Dehydro-3-deoxy-D-glucarate. D-Glucarate <=> 2-Dehydro-3-deoxy-D-glucarate + H2O (R08056, EC 4.2.1.40). Catalysed by glucarate dehydratase: AWR27_13300.
  2-Dehydro-3-deoxy-D-xylonate <=> 2,5-Dioxopentanoate. 2-Dehydro-3-deoxy-D-xylonate <=> 2,5-Dioxopentanoate + H2O (R09186, EC 4.2.1.141). Catalysed by 2-dehydro-3-deoxy-D-arabinonate dehydratase: AWR27_03240.
  L-Arabinonate <=> 2-Dehydro-3-deoxy-L-arabinonate. L-Arabinonate <=> 2-Dehydro-3-deoxy-L-arabinonate + H2O (R02522, EC 4.2.1.25). Catalysed by L-arabonate dehydrase: AWR27_07085.

Modules complete in this genome:
  UDP-GlcA/GalA biosynthesis, UDP-Glc => UDP-GlcA => UDP-GalA (M00999)
